Organism: Chromobacterium alticapitis. Proteins placed by automatic annotation (unreviewed entries).

Member: 3-deoxy-8-phosphooctulonate synthase (EC 2.5.1.55). Genes: C2I19_09255 (A0A2S5DGX6), kdsA (C2I19_05880, A0A2S5DIY1)
  D-arabinose 5-phosphate + phosphoenolpyruvate + H2O = 3-deoxy-alpha-D-manno-2-octulosonate-8-phosphate + phosphate [RHEA:14053]

Pathway: lipopolysaccharide biosynthesis (bacterial outer membrane biogenesis) in Chromobacterium alticapitis.
